Sulfate assimilation in Penicillium arizonense

Class: Sulfur metabolism. Proteins placed by automatic annotation (unreviewed entries).

Member: adenylyl-sulfate kinase (EC 2.7.1.25); sulfate adenylyltransferase (EC 2.7.7.4). Genes: MET3 (PENARI_c006G07424, A0A1F5LNA6)
  adenosine 5'-phosphosulfate + ATP = 3'-phosphoadenylyl sulfate + ADP + H(+) [RHEA:24152]
  sulfate + ATP + H(+) = adenosine 5'-phosphosulfate + diphosphate [RHEA:18133]
